NAD(+) biosynthesis in Drosophila kikkawai

Class: Cofactor biosynthesis. Proteins placed by automatic annotation (unreviewed entries).

Sub-pathway: nicotinate D-ribonucleotide from nicotinate
Step 1 of 1: nicotinate phosphoribosyltransferase (EC 6.3.4.21). Genes: Naprt (A0A6P4JTD4)
  5-phospho-alpha-D-ribose 1-diphosphate + nicotinate + ATP + H2O = nicotinate beta-D-ribonucleotide + ADP + phosphate + diphosphate [RHEA:36163]

Sub-pathway: deamido-NAD(+) from nicotinate D-ribonucleotide
Step 1 of 1: nicotinate-nucleotide adenylyltransferase (EC 2.7.7.18); nicotinamide-nucleotide adenylyltransferase (EC 2.7.7.1). Genes: Nmnat (A0A6P4HXV3)
  nicotinate beta-D-ribonucleotide + ATP + H(+) = deamido-NAD(+) + diphosphate [RHEA:22860]
  beta-nicotinamide D-ribonucleotide + ATP + H(+) = diphosphate + NAD(+) [RHEA:21360]

Sub-pathway: NAD(+) from deamido-NAD(+) (L-Gln route)
Step 1 of 1: NAD(+) synthase (glutamine-hydrolyzing) (EC 6.3.5.1). Genes: Nadsyn (A0A6P4J5H3)
  deamido-NAD(+) + L-glutamine + ATP + H2O = L-glutamate + AMP + diphosphate + NAD(+) + H(+) [RHEA:24384]

Sub-pathway: quinolinate from L-kynurenine
Step 1 of 3: kynurenine 3-monooxygenase (EC 1.14.13.9). Genes: cn (A0A6P4J2C7)
  L-kynurenine + NADPH + O2 + H(+) = 3-hydroxy-L-kynurenine + NADP(+) + H2O [RHEA:20545]
